Pathway: Nitrogen metabolism - Bifidobacterium bifidum S17
KEGG pathway bbi00910
Organism: Bifidobacterium bifidum S17 (Prokaryotes > Bacteria > Actinomycetota > Bifidobacterium)
Projected from a reference pathway through KEGG orthologs, so not all of it need apply to this organism.
Class: Metabolism > Energy metabolism

The biological process of the nitrogen cycle is a complex interplay among different microorganisms catalyzing different reactions, where nitrogen is found in various oxidation states ranging from +5 in nitrate to -3 in ammonia. The core nitrogen cycle involves four reduction pathways and two oxidation pathways. Nitrogen fixation is the process of reducing atmospheric molecular nitrogen to ammonia, a biologically useful reduced form incorporated into amino acids and other vital compounds. The ability of fixing atmospheric nitrogen by the nitrogenase enzyme complex is present in restricted prokaryotes (diazotrophs). The other reduction pathways are assimilatory nitrate reduction and dissimilatory nitrate reduction both for conversion to ammonia, and denitrification. Denitrification is a respiration in which nitrate or nitrite is reduced as a terminal electron acceptor under low oxygen or anoxic conditions, producing gaseous nitrogen compounds (N2, NO and N2O) to the atmosphere. The two oxidation pathways are nitrification and anaerobic ammonium oxidation (anammox). Nitrification is the oxidation of ammonia (NH3) with oxygen into nitrite followed by the oxidation of nitrite into nitrate. The first step is performed by ammonia-oxidizing microorganisms (e.g., Nitrosomonas and Nitrosococcus) and the second step by nitrite-oxidizing microorganisms (e.g., Nitrobacter). Anammox is a biochemical process of oxidizing ammonium (NH4+) into dinitrogen gas (N2) using nitrite as an electron acceptor. It occurs in the anammoxosome, a membrane bound compartment inside the cytoplasm, of anammox bacteria (e.g., Planctomycetes).

## Reactions
Ammonia => L-Glutamine. ATP + L-Glutamate + Ammonia <=> ADP + Orthophosphate + L-Glutamine (R00253, EC 6.3.1.2). Catalysed by glutamine synthetase: glnA1 (BBIF_0556), glnA (BBIF_0719).
L-Glutamate <=> Ammonia. L-Glutamate + NADP+ + H2O <=> 2-Oxoglutarate + Ammonia + NADPH + H+ (R00248, EC 1.4.1.13, 1.4.1.4). Catalysed by glutamate dehydrogenase (NADP+): BBIF_0019; glutamate synthase (NADPH) large chain: gltB (BBIF_0872); glutamate synthase (NADPH) small chain: gltD (BBIF_0873).
L-Glutamine => L-Glutamate. 2 L-Glutamate + NADP+ <=> L-Glutamine + 2-Oxoglutarate + NADPH + H+ (R00114, EC 1.4.1.13). Catalysed by glutamate synthase (NADPH) large chain: gltB; glutamate synthase (NADPH) small chain: gltD.
CO2 => HCO3-. HCO3- + H+ <=> CO2 + H2O (R10092, EC 4.2.1.1). Catalysed by carbonic anhydrase: icfA (BBIF_0033).

## Compounds on the reference map, across all species
Oxygen; CO2; Ammonia; L-Glutamate; Formate; L-Glutamine; Nitrite; Carbamoyl phosphate; Hydroxylamine; Nitrate; HCO3-; Formamide; Nitric oxide; Nitrogen; Nitrile; Nitrous oxide; Cyanate; Carbamate; Hydrazine; Nitroalkane

## Related pathways
Arginine biosynthesis; Alanine, aspartate and glutamate metabolism; Glyoxylate and dicarboxylate metabolism; Methane metabolism; Other carbon fixation pathways
